# Endocytosis - Nymphaea colorata (blue-petal water lily)
KEGG pathway ncol04144
Organism: Nymphaea colorata (blue-petal water lily) (Eukaryotes > Plants > Basal angiosperms > Water-lily family)
Projected from a reference pathway through KEGG orthologs, so not all of it need apply to this organism.
Class: Cellular Processes > Transport and catabolism

Endocytosis is a mechanism for cells to remove ligands, nutrients, and plasma membrane (PM) proteins, and lipids from the cell surface, bringing them into the cell interior. Transmembrane proteins entering through clathrin-dependent endocytosis (CDE) have sequences in their cytoplasmic domains that bind to the APs (adaptor-related protein complexes) and enable their rapid removal from the PM. In addition to APs and clathrin, there are numerous accessory proteins including dynamin. Depending on the various proteins that enter the endosome membrane, these cargoes are sorted to distinct destinations. Some cargoes, such as nutrient receptors, are recycled back to the PM. Ubiquitylated membrane proteins, such as activated growth-factor receptors, are sorted into intraluminal vesicles and eventually end up in the lysosome lumen via multivesicular endosomes (MVEs). There are distinct mechanisms of clathrin-independent endocytosis (CIE) depending upon the cargo and the cell type.

[Interactions and regulation (reference wiring, genes placed by orthology)]
116267214 [CHMP5] binds 116254348 [VPS4]/116245305 [VPS4].
116254348 [VPS4]/116245305 [VPS4] binds 116257984 [VTA1]/116259348 [VTA1].
116261697 [CHMP7] binds 116245823 [CHMP4A_B]/116256705 [CHMP4A_B].
116245823 [CHMP4A_B]/116256705 [CHMP4A_B] binds 116260281 [PDCD6IP].
116255517 [CHMP1]/116268266 [CHMP1] binds the complex of 116254348 [VPS4]/116245305 [VPS4] + 116257984 [VTA1]/116259348 [VTA1] and 116261384 [CHMP2A]/116257727 [CHMP2A]/116252449 [CHMP2B].

[Genes]
116252346: phosphatidylinositol 4-phosphate 5-kinase 9-like isoform X1 [K00889; EC 2.7.1.68]
116263107: phosphatidylinositol 4-phosphate 5-kinase 1-like [K00889; EC 2.7.1.68]
116265524: phosphatidylinositol 4-phosphate 5-kinase 9 [K00889; EC 2.7.1.68]
116267659: phosphatidylinositol 4-phosphate 5-kinase 6-like [K00889; EC 2.7.1.68]
116258890: phosphatidylinositol 4-phosphate 5-kinase 1-like [K00889; EC 2.7.1.68]
116260858: phospholipase D beta 1-like [K01115; EC 3.1.4.4]
116261045: phospholipase D gamma 1-like [K01115; EC 3.1.4.4]
116251054: phospholipase D alpha 4 [K01115; EC 3.1.4.4]
116262022: phospholipase D gamma 1-like [K01115; EC 3.1.4.4]
116262536: phospholipase D zeta 1 [K01115; EC 3.1.4.4]
116253133: phospholipase D alpha 1-like [K01115; EC 3.1.4.4]
116254934: phospholipase D zeta 1-like isoform X1 [K01115; EC 3.1.4.4]
116255657: phospholipase D alpha 1-like [K01115; EC 3.1.4.4]
116246145: phospholipase D delta-like [K01115; EC 3.1.4.4]
116267537: phospholipase D alpha 1 [K01115; EC 3.1.4.4]
116247725: phospholipase D delta [K01115; EC 3.1.4.4]
116254136: dynamin-2A-like [K01528; EC 3.6.5.5]
116267185: clathrin heavy chain 2-like isoform X1 [K04646]
116260046: clathrin heavy chain 2 [K04646]
116264178: AP-2 complex subunit alpha-2-like [K11824]
116253058: AP-2 complex subunit mu [K11826]
116246749: AP-2 complex subunit sigma [K11827]
116265542: clathrin interactor EPSIN 2 [K12471]
116255320: uncharacterized protein LOC116255320 [K12471]
116256136: clathrin interactor EPSIN 1 isoform X1 [K12471]
116256408: epsin-3-like [K12471]
116260521: senescence/dehydration-associated protein At4g35985, chloroplastic-like [K19366]
116248489: protein EARLY-RESPONSIVE TO DEHYDRATION 7, chloroplastic [K19366]
116248012: actin-related protein 2 [K17260]
116248505: actin-related protein 3 isoform X1 [K18584]
116253493: actin-related protein 2/3 complex subunit 1A-like [K05757]
116265654: actin-related protein 2/3 complex subunit 2B-like isoform X2 [K05758]
116251167: actin-related protein 2/3 complex subunit 3 [K05756]
116251590: actin-related protein 2/3 complex subunit 4 isoform X1 [K05755]
116253725: actin-related protein 2/3 complex subunit 5A [K05754]
116252780: heat shock cognate 70 kDa protein-like [K03283]
116253389: heat shock cognate 70 kDa protein-like [K03283]
116254282: heat shock cognate 70 kDa protein-like isoform X1 [K03283]
116254350: heat shock 70 kDa protein 3-like [K03283]
116254353: heat shock cognate 70 kDa protein-like [K03283]
116254354: heat shock 70 kDa protein 18-like [K03283]
116255409: heat shock cognate 70 kDa protein 2 [K03283]
116255713: heat shock cognate 70 kDa protein 2-like [K03283]
116257538: stromal 70 kDa heat shock-related protein, chloroplastic-like [K03283]
116254004: F-actin-capping protein subunit alpha [K10364]
116248517: probable F-actin-capping protein subunit beta [K10365]
116249242: vacuolar protein sorting-associated protein 29 [K18467]
116254269: vacuolar protein sorting-associated protein 26A-like [K18466]
116260337: vacuolar protein sorting-associated protein 35B-like isoform X1 [K18468]
116262585: AMSH-like ubiquitin thioesterase 3 [K11866; EC 3.4.19.12]
116264589: AMSH-like ubiquitin thioesterase 1 [K11866; EC 3.4.19.12]
116260494: AMSH-like ubiquitin thioesterase 3 isoform X1 [K11866; EC 3.4.19.12]
116263309: ras-related protein Rab7 [K07897; EC 3.6.5.2]
116256690: ras-related protein Rab7-like [K07897; EC 3.6.5.2]
116256699: ras-related protein Rab7-like [K07897; EC 3.6.5.2]
116252108: protein ELC-like [K12183]
116266100: protein ELC-like [K12183]
116266422: protein ELC-like [K12183]
116266734: protein ELC-like [K12183]
116267747: protein ELC-like [K12183]
116248156: protein ELC-like [K12183]
116248982: vacuolar protein sorting-associated protein 28 homolog 2-like [K12184]
116265895: vacuolar protein-sorting-associated protein 37 homolog 1 [K12185]
116252093: vacuolar protein sorting-associated protein 22 homolog 1 [K12188]
116267852: vacuolar protein sorting-associated protein 36 [K12190]
116265363: vacuolar protein sorting-associated protein 25 [K12189]
116263823: vacuolar protein sorting-associated protein 20 homolog 2 [K12195]
116245823: vacuolar protein sorting-associated protein 32 homolog 1-like [K12194]
116256705: vacuolar protein sorting-associated protein 32 homolog 2-like [K12194]
116265894: vacuolar protein sorting-associated protein 24 homolog 1 [K12193]
116261384: vacuolar protein sorting-associated protein 2 homolog 1 [K12191]
116257727: vacuolar protein sorting-associated protein 2 homolog 2-like [K12191]
116252449: vacuolar protein sorting-associated protein 2 homolog 3-like [K12192]
116261697: uncharacterized protein LOC116261697 [K15053]
116254348: protein SUPPRESSOR OF K(+) TRANSPORT GROWTH DEFECT 1 [K12196]
116245305: LOW QUALITY PROTEIN: vacuolar protein sorting-associated protein 4-like [K12196]
116257984: protein HOMOLOG OF MAMMALIAN LYST-INTERACTING PROTEIN 5-like [K12199]
116259348: protein HOMOLOG OF MAMMALIAN LYST-INTERACTING PROTEIN 5-like [K12199]
116255517: ESCRT-related protein CHMP1B [K12197]
116268266: uncharacterized protein LOC116268266 [K12197]
116267214: vacuolar protein sorting-associated protein 60.2-like [K12198]
116260281: vacuolar-sorting protein BRO1 [K12200]
116260436: uncharacterized protein LOC116260436 isoform X1 [K19367]
116245505: uncharacterized protein LOC116245505 [K17917]
116258313: sorting nexin 1 [K17917]
116252949: ras-related protein RHN1-like isoform X1 [K07888]
116261289: ras-related protein RHN1-like isoform X1 [K07889]
116244726: GTP-binding protein ryh1 [K07889]
116260277: ras-related protein RHN1-like [K07889]
116257669: EH domain-containing protein 1-like [K12483]
116247798: vacuolar protein sorting-associated protein 45 homolog [K12479]
116252826: ras-related protein RABE1c [K07901]
116254439: ras-related protein RABE1a-like [K07901]
116266070: ras-related protein RABE1c-like [K07901]
116245477: LOW QUALITY PROTEIN: uncharacterized protein LOC116245477 [K07901]
116260552: ras-related protein RABA2a-like [K07904]
116251163: ras-related protein RABA5d-like [K07904]
116251384: ras-related protein RABA4d-like [K07904]
116262002: ras-related protein RABA4a [K07904]
116254286: ras-related protein Rab11C [K07904]
116254388: ras-related protein RABA5a [K07904]
116254715: ras-related protein RABA1f-like [K07904]
116244893: ras-related protein RABE1a [K07904]
116256016: ras-related protein RABA4d [K07904]
116266713: ras-related protein Rab11A-like [K07904]
116266890: ras-related protein RABA1d [K07904]
116256418: ras-related protein RABA2a-like [K07904]
116256856: ras-related protein RABA1f [K07904]
116257610: ras-related protein RABA2a [K07904]
116258043: ras-related protein RABA5c-like [K07904]
116247631: ras-related protein RABA5c-like [K07904]
116258758: ras-related protein Rab11D-like [K07904]
116259034: ras-related protein RABA5d-like [K07904]
116260206: ras-related protein RABA1d-like [K07904]
116264056: ADP-ribosylation factor GTPase-activating protein AGD12-like [K12486]
116266068: probable ADP-ribosylation factor GTPase-activating protein AGD11 isoform X1 [K12486]
116245756: ADP-ribosylation factor GTPase-activating protein AGD5 [K12486]
116249324: ADP-ribosylation factor GTPase-activating protein AGD5-like isoform X1 [K12486]
116257572: ADP-ribosylation factor GTPase-activating protein AGD3 isoform X1 [K12489]
116247718: ADP-ribosylation factor GTPase-activating protein AGD3-like isoform X12 [K12489]
116258797: ADP-ribosylation factor GTPase-activating protein AGD3-like [K12489]
116260264: ADP-ribosylation factor GTPase-activating protein AGD4-like isoform X1 [K12489]
116254346: probable ADP-ribosylation factor GTPase-activating protein AGD6 [K12492]
116256482: probable ADP-ribosylation factor GTPase-activating protein AGD6 [K12492]
116253327: probable ADP-ribosylation factor GTPase-activating protein AGD8 [K12493]
116266174: probable ADP-ribosylation factor GTPase-activating protein AGD8 isoform X1 [K12493]
116263347: LOW QUALITY PROTEIN: brefeldin A-inhibited guanine nucleotide-exchange protein 2-like [K18442]
116254775: brefeldin A-inhibited guanine nucleotide-exchange protein 1 [K18442]
116252701: ARF guanine-nucleotide exchange factor GNL2-like [K18443]
116253329: ARF guanine-nucleotide exchange factor GNOM [K18443]
116255565: ARF guanine-nucleotide exchange factor GNL2-like [K18443]
116251429: ADP-ribosylation factor 1-like [K07937]
116264025: ADP-ribosylation factor 2 [K07937]
116265695: uncharacterized protein LOC116265695 [K07937]
116255080: ADP-ribosylation factor 1-like [K07937]
116266125: uncharacterized protein LOC116266125 [K07937]
116248741: ADP-ribosylation factor 1 [K07937]
116259375: ADP-ribosylation factor 2-like [K07937]
